# Fructose and mannose metabolism - Chryseobacterium daecheongense
KEGG pathway cdae00051
Organism: Chryseobacterium daecheongense (Prokaryotes > Bacteria > Bacteroidota > Chryseobacterium)
Genes are placed on KEGG's reference pathway by orthology. The organism may not use every step.
Class: Metabolism > Carbohydrate metabolism

GDP-Man biosynthesis, Fru-6P => GDP-Man (module M01000, complete in this genome):
1. D-Fructose 6-phosphate <=> D-Mannose 6-phosphate. D-Mannose 6-phosphate <=> D-Fructose 6-phosphate (R00772, EC 5.3.1.8). Catalysed by mannose-6-phosphate isomerase: MUU74_04005.
2. D-Mannose 6-phosphate <=> D-Mannose 1-phosphate (R01818, EC 5.4.2.8). Catalysed by phosphomannomutase: glmM (MUU74_05345).
3. D-Mannose 1-phosphate => GDP-mannose. GTP + D-Mannose 1-phosphate <=> Diphosphate + GDP-mannose (R00885, EC 2.7.7.13). Catalysed by mannose-1-phosphate guanylyltransferase: MUU74_04910.

Further reactions:
D-Fructose 6-phosphate => D-Fructose 1,6-bisphosphate. ATP + D-Fructose 6-phosphate <=> ADP + D-Fructose 1,6-bisphosphate (R00756, EC 2.7.1.11). Catalysed by 6-phosphofructokinase 1: pfkA (MUU74_08275).
D-Fructose 1,6-bisphosphate => D-Fructose 6-phosphate. D-Fructose 1,6-bisphosphate + H2O <=> D-Fructose 6-phosphate + Orthophosphate (R00762, EC 3.1.3.11). Catalysed by fructose-1,6-bisphosphatase I: fbp (MUU74_10285).
D-Fructose 1,6-bisphosphate <=> D-Glyceraldehyde 3-phosphate. D-Fructose 1,6-bisphosphate <=> Glycerone phosphate + D-Glyceraldehyde 3-phosphate (R01068, EC 4.1.2.13). Catalysed by fructose-bisphosphate aldolase, class II: fbaA (MUU74_04835).
D-Glyceraldehyde 3-phosphate <=> Glycerone phosphate (R01015, EC 5.3.1.1). Catalysed by triosephosphate isomerase (TIM): tpiA (MUU74_16830).
D-Fructose 1-phosphate <=> Glycerone phosphate + D-Glyceraldehyde (R02568, EC 4.1.2.13). Catalysed by fructose-bisphosphate aldolase, class II: fbaA.
alpha-D-Glucose <=> D-Fructose (R00878, EC 5.3.1.5). Catalysed by xylose isomerase: xylA (MUU74_15160).
D-Allose 6-phosphate <=> D-Allulose 6-phosphate (R09030, EC 5.3.1.6). Catalysed by ribose 5-phosphate isomerase B: rpiB (MUU74_05130).
L-Fucose => L-Fucono-1,5-lactone. L-Fucose + NAD+ <=> L-Fucono-1,5-lactone + NADH + H+ (R08926, EC 1.1.1.122). Catalysed by D-threo-aldose 1-dehydrogenase: MUU74_13525.

Modules complete in this genome:
GDP-Man biosynthesis, Fru-6P => GDP-Man (M01000)
